Glycerol degradation via glycerol kinase pathway in Macaca nemestrina

Class: Polyol metabolism. Proteins placed by automatic annotation (unreviewed entries).

Sub-pathway: sn-glycerol 3-phosphate from glycerol
Step 1 of 1: glycerol kinase (EC 2.7.1.30). Genes: ENSMNEG00000038743.1 (A0A2K6D3X5)
  glycerol + ATP = sn-glycerol 3-phosphate + ADP + H(+) [RHEA:21644]

Not placed at a step:
Other members. Genes: ENSMNEG00000037887.1 (A0A2K6CYU1), ENSMNEG00000038961.1 (A0A2K6D8U8)
